One subsystem of EMBL GEMs Nocardia nova SH22a, a genome-scale metabolic model of Nocardia nova SH22a: 3 reactions and 3 genes.
The model file names no subsystems; reactions are grouped by the subsystem or pathway that their identifiers have in BiGG, VMH, KEGG or MetaCyc, so a group may be only a fragment of its pathway.

- FMN + H+ + NADPH => NADP+ + Flavin mononucleotide reduced in the cytosol. FMN reductase  NADPH dependent, encoded by WP_051495068.1.
- 2 H+ [cytosol] + 0.5 O2 [cytosol] + Menaquinol 7 [cytosol] => H2O [cytosol] + 2 H+ [extracellular space] + Menaquinone 7 [cytosol]. Menaquinol oxidase  71 protons, no gene assigned.
- H+ + NADH + Menaquinone 7 => NAD+ + Menaquinol 7 in the cytosol. NADH dehydrogenase  Menaquinone 7  no proton, encoded by WP_025349140.1 or WP_025350908.1.

Genes: WP_051495068.1, WP_025349140.1, WP_025350908.1

Subsystem: Membrane bioenergetics